IMP biosynthesis via de novo pathway in Flavonifractor plautii 1_3_50AFAA

Class: Purine metabolism. Proteins placed by automatic annotation (unreviewed entries).

Sub-pathway: N(1)-(5-phospho-D-ribosyl)glycinamide from 5-phospho-alpha-D-ribose 1-diphosphate
Step 1 of 2: amidophosphoribosyltransferase (EC 2.4.2.14). Genes: HMPREF9460_01705 (A0A096BA24)
  5-phospho-beta-D-ribosylamine + L-glutamate + diphosphate = 5-phospho-alpha-D-ribose 1-diphosphate + L-glutamine + H2O [RHEA:14905]
Step 2 of 2: phosphoribosylamine--glycine ligase (EC 6.3.4.13). Genes: purD (HMPREF9460_01713, A0A096DEE2)
  5-phospho-beta-D-ribosylamine + glycine + ATP = N(1)-(5-phospho-beta-D-ribosyl)glycinamide + ADP + phosphate + H(+) [RHEA:17453]

Sub-pathway: N(2)-formyl-N(1)-(5-phospho-D-ribosyl)glycinamide from N(1)-(5-phospho-D-ribosyl)glycinamide (10-formyl THF route)
Step 1 of 1: phosphoribosylglycinamide formyltransferase 1 (EC 2.1.2.2). Genes: purN (HMPREF9460_01707, A0A096B904)
  N(1)-(5-phospho-beta-D-ribosyl)glycinamide + (6R)-10-formyltetrahydrofolate = N(2)-formyl-N(1)-(5-phospho-beta-D-ribosyl)glycinamide + (6S)-5,6,7,8-tetrahydrofolate + H(+) [RHEA:15053]

Sub-pathway: 5-amino-1-(5-phospho-D-ribosyl)imidazole from N(2)-formyl-N(1)-(5-phospho-D-ribosyl)glycinamide
Step 2 of 2: phosphoribosylformylglycinamidine cyclo-ligase (EC 6.3.3.1). Genes: purM (HMPREF9460_01706, A0A096CM88)
  2-formamido-N(1)-(5-O-phospho-beta-D-ribosyl)acetamidine + ATP = 5-amino-1-(5-phospho-beta-D-ribosyl)imidazole + ADP + phosphate + H(+) [RHEA:23032]

Sub-pathway: 5-amino-1-(5-phospho-D-ribosyl)imidazole-4-carboxylate from 5-amino-1-(5-phospho-D-ribosyl)imidazole (N5-CAIR route)
Step 2 of 2: 5-(carboxyamino)imidazole ribonucleotide mutase (EC 5.4.99.18). Genes: purE (HMPREF9460_01703, A0A096DED4)
  5-carboxyamino-1-(5-phospho-D-ribosyl)imidazole + H(+) = 5-amino-1-(5-phospho-D-ribosyl)imidazole-4-carboxylate [RHEA:13193]

Sub-pathway: 5-amino-1-(5-phospho-D-ribosyl)imidazole-4-carboxamide from 5-amino-1-(5-phospho-D-ribosyl)imidazole-4-carboxylate
Step 1 of 2: phosphoribosylaminoimidazolesuccinocarboxamide synthase (EC 6.3.2.6). Genes: purC (HMPREF9460_01704, A0A096B9Z1)
  5-amino-1-(5-phospho-D-ribosyl)imidazole-4-carboxylate + L-aspartate + ATP = (2S)-2-[5-amino-1-(5-phospho-beta-D-ribosyl)imidazole-4-carboxamido]succinate + ADP + phosphate + 2 H(+) [RHEA:22628]
Step 2 of 2: adenylosuccinate lyase (EC 4.3.2.2). Genes: HMPREF9460_01523 (A0A096DDS5)
  N(6)-(1,2-dicarboxyethyl)-AMP = fumarate + AMP [RHEA:16853]
  (2S)-2-[5-amino-1-(5-phospho-beta-D-ribosyl)imidazole-4-carboxamido]succinate = 5-amino-1-(5-phospho-beta-D-ribosyl)imidazole-4-carboxamide + fumarate [RHEA:23920]
